Tricarboxylic acid cycle in Gaiella occulta

Class: Carbohydrate metabolism. Proteins placed by automatic annotation (unreviewed entries).

Sub-pathway: (S)-malate from fumarate
Step 1 of 1: fumarate hydratase (EC 4.2.1.2). Genes: fumC (Gocc_2285, A0A7M2YXI6)
  (S)-malate = fumarate + H2O [RHEA:12460]

Sub-pathway: isocitrate from oxaloacetate
Step 1 of 2: citrate synthase (unknown stereospecificity) (EC 2.3.3.16); citrate (Si)-synthase (EC 2.3.3.1). Genes: Gocc_1077 (A0A7M2YZ29)
  oxaloacetate + acetyl-CoA + H2O = citrate + CoA + H(+) [RHEA:16845]
Step 2 of 2: aconitate hydratase (EC 4.2.1.3). Genes: Gocc_0130 (A0A7M2Z0A8)
  citrate = D-threo-isocitrate [RHEA:10336]

Sub-pathway: succinate from succinyl-CoA (ligase route)
Step 1 of 1: succinate--CoA ligase (ADP-forming) (EC 6.2.1.5); succinate--CoA ligase (GDP-forming) (EC 6.2.1.4). Genes: sucC (Gocc_1671, A0A7M2YXC9), sucD (Gocc_1673, A0A7M2YY37)
  succinate + ATP + CoA = succinyl-CoA + ADP + phosphate [RHEA:17661]
  GTP + succinate + CoA = succinyl-CoA + GDP + phosphate [RHEA:22120]

Not placed at a step:
Other members. Genes: Gocc_1683 (A0A7M2YY47)
